Siroheme biosynthesis in Planomonospora parontospora subsp. sphaerica

Class: Porphyrin-containing compound metabolism. Proteins placed by automatic annotation (unreviewed entries).

Sub-pathway: sirohydrochlorin from precorrin-2
Step 1 of 1: precorrin-2 dehydrogenase (EC 1.3.1.76). Genes: PS9374_06613 (A0A171DPE6)
  precorrin-2 + NAD(+) = sirohydrochlorin + NADH + 2 H(+) [RHEA:15613]
